DTTP biosynthesis in Streptomyces piniterrae

Class: Pyrimidine metabolism. Proteins placed by automatic annotation (unreviewed entries).

Member: thymidylate synthase (FAD) (EC 2.1.1.148). Genes: thyX (FCH28_37495, A0A4V5MHF9)
  dUMP + (6R)-5,10-methylene-5,6,7,8-tetrahydrofolate + NADPH + H(+) = dTMP + (6S)-5,6,7,8-tetrahydrofolate + NADP(+) [RHEA:29043]
